One subsystem of EMBL GEMs Croceitalea dokdonensis DOKDO 023, a genome-scale metabolic model of Croceitalea dokdonensis DOKDO 023: 5 reactions and 7 genes.
The model file names no subsystems; reactions are grouped by the subsystem or pathway that their identifiers have in BiGG, VMH, KEGG or MetaCyc, so a group may be only a fragment of its pathway.

- L-Malate + NADP+ -> CO2 + NADPH + Pyruvate in the cytosol. Malic enzyme (NADP) (EC 1.1.1.40), encoded by WP_054559655.1.
- H2O + Diphosphate -> H+ + 2 Phosphate in the cytosol. Inorganic diphosphatase (EC 3.6.1.1), encoded by WP_054558105.1 or WP_054558276.1 or WP_054559321.1 or WP_054560327.1.
- H2O + Inorganic triphosphate -> H+ + Phosphate + Diphosphate in the cytosol. Inorganic triphosphatase (EC 3.6.1.25), encoded by WP_054558276.1 or WP_054560327.1.
- CO2 + H2O + Phosphoenolpyruvate -> H+ + Oxaloacetate + Phosphate in the cytosol. Phosphoenolpyruvate carboxylase (EC 4.1.1.31), encoded by WP_054559457.1.
- ATP + Oxaloacetate -> ADP + CO2 + Phosphoenolpyruvate in the cytosol. Phosphoenolpyruvate carboxykinase (EC 4.1.1.49), encoded by WP_054558398.1.

Genes: WP_054559655.1, WP_054558105.1, WP_054558276.1, WP_054559321.1, WP_054560327.1, WP_054559457.1, WP_054558398.1

Subsystem: Anaplerotic Reactions